Organism: Mus musculus (translated from human by orthology)

Regulation collected from pathway and interaction resources:
- Binding partners, no direction known: Piwil1 [DIP, HINT; PMID 20937909, 31288074, 33961781]

Target: Tdrkh
Identifier: Q80VL1
Protein name: Tudor and KH domain-containing protein